Organism: Aquilegia oxysepala
Source: MapMan bin assignment (PLAZA 5.0)

Genes assigned to this bin (2):
- Aqoxy6G02831
- Aqoxy7G02805

MapMan bin: RNA biosynthesis > transcriptional regulation > Homeobox  transcription factor superfamily > transcription factor (PHD)
Identifier: 15.5.3.8
Parent bin: RNA biosynthesis > transcriptional regulation > Homeobox  transcription factor superfamily
